Organism: Gossypium gossypioides. Proteins placed by automatic annotation (unreviewed entries).

Member: ribonucleoside-diphosphate reductase (EC 1.17.4.1). Genes: Gogos_018105 (A0A7J9BD68)
  a 2'-deoxyribonucleoside 5'-diphosphate + [thioredoxin]-disulfide + H2O = a ribonucleoside 5'-diphosphate + [thioredoxin]-dithiol [RHEA:23252]

Pathway: DNA replication (genetic information processing) in Gossypium gossypioides.
